Organism: Aliiruegeria lutimaris. Proteins placed by automatic annotation (unreviewed entries).

Sub-pathway: UDP-N-acetyl-alpha-D-glucosamine from N-acetyl-alpha-D-glucosamine 1-phosphate
Step 1 of 1: UDP-N-acetylglucosamine diphosphorylase (EC 2.7.7.23); glucosamine-1-phosphate N-acetyltransferase (EC 2.3.1.157). Genes: glmU (SAMN04488026_100193, A0A1G8IQR4)
  N-acetyl-alpha-D-glucosamine 1-phosphate + UTP + H(+) = UDP-N-acetyl-alpha-D-glucosamine + diphosphate [RHEA:13509]
  alpha-D-glucosamine 1-phosphate + acetyl-CoA = N-acetyl-alpha-D-glucosamine 1-phosphate + CoA + H(+) [RHEA:13725]

Pathway: UDP-N-acetyl-alpha-D-glucosamine biosynthesis (nucleotide-sugar biosynthesis) in Aliiruegeria lutimaris.
